# Cytoskeleton organisation > microtubular network > microtubule dynamics > microtubule growth pause state regulator (SPR2)

Organism: Solanum lycopersicum
Source: MapMan bin assignment (PLAZA 5.0)

Genes assigned to this bin (1):
- LOC778348 (CONSTANS interacting protein 7)

Identifier: 20.1.5.3
Parent bin: Cytoskeleton organisation > microtubular network > microtubule dynamics
